Organism: Thermocrinis minervae. Proteins placed by automatic annotation (unreviewed entries).

Sub-pathway: dUMP from dCTP
Step 1 of 1: dCTP deaminase (dUMP-forming) (EC 3.5.4.30). Genes: dcd (SAMN05444391_0278, A0A1M6QL95)
  dCTP + 2 H2O = dUMP + NH4(+) + diphosphate [RHEA:19205]

Sub-pathway: dUMP from dCTP (dUTP route)
Step 2 of 2: dUTP diphosphatase (EC 3.6.1.23). Genes: dut (SAMN05444391_1405, A0A1M6TDH1)
  dUTP + H2O = dUMP + diphosphate + H(+) [RHEA:10248]

Pathway: dUMP biosynthesis (pyrimidine metabolism) in Thermocrinis minervae.
